Organism: Clostridium lentum. Proteins placed by automatic annotation (unreviewed entries).

Other members. Genes: H8R92_08805 (A0A8I0A5M4), H8R92_04765 (A0A8I0A897), H8R92_02130 (A0A8I0ABS9), H8R92_04710 (A0A8I0ADH7)

Pathway: sucrose metabolism (glycan biosynthesis) in Clostridium lentum.
